One subsystem of EMBL GEMs Actinomyces ruminicola KPR 7B, a genome-scale metabolic model of Actinomyces ruminicola KPR 7B: 3 reactions and 5 genes.
The model file names no subsystems; reactions are grouped by the subsystem or pathway that their identifiers have in BiGG, VMH, KEGG or MetaCyc, so a group may be only a fragment of its pathway.

reaction | equation | compartment | EC | gene rule | PMID
D Fructose 1 phosphate D glyceraldehyde 3 phosphate lyase | D-Fructose 1-phosphate <=> Dihydroxyacetone phosphate + D-Glyceraldehyde | cytosol | 4.1.2.13 | WP_092607043.1 or WP_092609290.1 or WP_092610404.1 | -
L-rhamnose transport via proton symport | H+ [extracellular space] + L-Rhamnose [extracellular space] => H+ [cytosol] + L-Rhamnose [cytosol] | several | - | WP_092609346.1 | -
D sorbitol dehydrogenase  D fructose producing | Nicotinamide adenine dinucleotide + D-Sorbitol => D-Fructose + H+ + Nicotinamide adenine dinucleotide - reduced | cytosol | 1.1.1.15 | WP_092613238.1 | -

Genes: WP_092607043.1, WP_092609290.1, WP_092610404.1, WP_092609346.1, WP_092613238.1

Subsystem: Fructose and mannose metabolism